EMBL GEMs Desulfacinum infernum DSM 9756: Lysine metabolism
Organism: Desulfacinum infernum DSM 9756
5 reactions and 5 genes.
The model file names no subsystems; reactions are grouped by the subsystem or pathway that their identifiers have in BiGG, VMH, KEGG or MetaCyc, so a group may be only a fragment of its pathway.

1. Lysine oxygenase (LYSMO), EC 1.13.12.2
   L-Lysine + O2 -> CO2 + H+ + H2O + 5-Aminopentanamide  (cytosol)

2. APENTAMAH, EC 3.5.1.30
   H2O + 5-Aminopentanamide -> 5-Aminopentanoate + Ammonia  (cytosol)
   Genes: WP_084076245.1

3. 5-aminopentanoate:2-oxoglutarate aminotransferase (APTNAT), EC 2.6.1.48
   2-Oxoglutarate + 5-Aminopentanoate <-> L-Glutamate + 5-Oxopentanoate  (cytosol)
   Genes: WP_073036559.1

4. Glutarate-semialdehyde:NAD+ oxidoreductase (OXPTNDH), EC 1.2.1.20
   H2O + Nicotinamide adenine dinucleotide + 5-Oxopentanoate -> 2 H+ + Nicotinamide adenine dinucleotide - reduced + Glutarate  (cytosol)
   Genes: WP_073040595.1 or WP_084076132.1

5. Glutaryl-CoA synthetase (GLCOAS), EC 6.2.1.6
   ATP + Coenzyme A + Glutarate -> ADP + Phosphate + Glutaryl-CoA  (cytosol)
   Genes: WP_073037481.1